Glycolate biosynthesis in Stakelama sediminis

Class: Organic acid metabolism. Proteins placed by automatic annotation (unreviewed entries).

Sub-pathway: glycolate from 2-phosphoglycolate
Step 1 of 1: phosphoglycolate phosphatase (EC 3.1.3.18). Genes: FHR23_002321 (A0A840Z0X0)
  2-phosphoglycolate + H2O = glycolate + phosphate [RHEA:14369]
